Organism: alpha proteobacterium HIMB5, genome GCA_000299095.1 (Alphaproteobacteria); 5 of 8 orthologous groups of one pathway present.

- PdxB, 4-phosphoerythronate dehydrogenase (COG1052; EC 1.1.1.290): HIMB5_00014470 (AFS48184.1, 317 aa)
  4-phospho-D-erythronate + NAD(+) = (R)-3-hydroxy-2-oxo-4-phosphooxybutanoate + NADH + H(+)
- dxs, Deoxyxylulose-5-phosphate synthase (COG1154; EC 2.2.1.7): HIMB5_00010430 (AFS47794.1, 637 aa)
  D-glyceraldehyde 3-phosphate + pyruvate + H(+) = 1-deoxy-D-xylulose 5-phosphate + CO2
- pdxA, 4-hydroxy-L-threonine phosphate dehydrogenase PdxA (COG1995; EC 1.1.1.262): HIMB5_00002940 (AFS47063.1, 315 aa)
  4-(phosphooxy)-L-threonine + NAD(+) = 3-amino-2-oxopropyl phosphate + CO2 + NADH
- pdxJ, Pyridoxine 5'-phosphate synthase PdxJ (COG0854; EC 2.6.99.2): HIMB5_00007140 (AFS47472.1, 240 aa)
  3-amino-2-oxopropyl phosphate + 1-deoxy-D-xylulose 5-phosphate = pyridoxine 5'-phosphate + phosphate + 2 H2O + H(+)
- pdxH, Pyridoxine/pyridoxamine 5'-phosphate oxidase (COG0259; EC 1.4.3.5): HIMB5_00010410 (AFS47792.1, 208 aa)
  (1) pyridoxamine 5'-phosphate + O2 + H2O = pyridoxal 5'-phosphate + H2O2 + NH4(+). (2) pyridoxine 5'-phosphate + O2 = pyridoxal 5'-phosphate + H2O2
Not found in this genome: pdxK (COG2240), SNZ1 (COG0214), SNZ2 (COG0311)

Pathway or system: Pyridoxal phosphate biosynthesis.
